O-Antigen repeat unit biosynthesis - Enterobacter huaxiensis
KEGG pathway ehu00542
Organism: Enterobacter huaxiensis (Prokaryotes > Bacteria > Enterobacteria > Enterobacter)
Derived from the reference map by orthology, which does not show that the pathway is active here.
Class: Metabolism > Glycan biosynthesis and metabolism

## Genes
* wecA (D5067_0000800): UDP-N-acetylglucosamine--undecaprenyl-phosphate N-acetylglucosaminephosphotransferase [K02851; EC 2.7.8.33, 2.7.8.35]
